# beta-Lactam resistance - Clostridium manihotivorum
KEGG pathway cmah01501
Organism: Clostridium manihotivorum (Prokaryotes > Bacteria > Clostridia > Clostridium)
The steps and any description are KEGG's general ones. This genome's genes are matched to them by orthology.
Class: Human Diseases > Drug resistance: antimicrobial

The beta-lactam antibiotics are the most widely used group of antibiotics, which exert their effect by interfering with the structural crosslinking of peptidoglycans in bacterial cell walls. Over the past decades, a rapid increase in the number of beta-lactam-resistant clinical isolates is observed. Bacterial resistance to beta-lactam antibiotics can be achieved by any of the following strategies: producing inactivating enzymes called beta-lactamases, altering the beta-lactam targets of penicillin-binding proteins (PBPs), reducing transport of beta-lactams into the periplasmic space via changes in porins, and using the mechanisms for exclusion of beta-lactams by way of efflux pumps. Resistance may result from intrinsic properties of organisms, through gene mutations, and through plasmid- and transposon-specified genes.

## Interactions and regulation (reference wiring, genes placed by orthology)
Key: -> activation, -| inhibition, => induced expression, =| repressed expression, --- binding, -+- dissociation, ..> indirect effect, -/- lost interaction, ... state change.
beta-Lactam antibiotics -| C1I91_09620 [mrcA]; C1I91_02780 [mrdA]/C1I91_07565 [mrdA]
beta-Lactam antibiotics -> C1I91_05750 [oppA] group (C1I91_05750 [oppA], C1I91_07375 [oppA], C1I91_07355 [oppB], C1I91_07360 [oppC], C1I91_07365 [oppD], C1I91_07370 [oppF]) (indirect effect)
beta-Lactam antibiotics -> C1I91_23850 [blaR1]
C1I91_23850 [blaR1] -| C1I91_23855 [blaI]
C1I91_05750 [oppA] group -> C1I91_21310 [nagZ] (indirect effect)
C1I91_21310 [nagZ] -| C1I91_23855 [blaI] (indirect effect)

## Genes
C1I91_21310: beta-N-acetylhexosaminidase [K01207; EC 3.2.1.52]
C1I91_05750: hypothetical protein [K15580]
C1I91_07375: peptide ABC transporter substrate-binding protein [K15580]
C1I91_07355: peptide ABC transporter permease [K15581]
C1I91_07360: diguanylate cyclase [K15582]
C1I91_07365: peptide ABC transporter ATP-binding protein [K15583]
C1I91_07370: peptide ABC transporter ATP-binding protein [K10823]
C1I91_23850: hypothetical protein [K02172]
C1I91_23855: CopY/TcrY family copper transport repressor [K02171]
C1I91_09620: peptidase [K05366; EC 2.4.99.28, 3.4.16.4]
C1I91_02780: penicillin-binding protein [K05515; EC 3.4.16.4]
C1I91_07565: penicillin-binding protein [K05515; EC 3.4.16.4]
